Pathway: Vitamin B6 metabolism - Methylobacterium radiotolerans
KEGG pathway mrd00750
Organism: Methylobacterium radiotolerans (Prokaryotes > Bacteria > Alphaproteobacteria > Methylobacterium)
Derived from the reference map by orthology, which does not show that the pathway is active here.
Class: Metabolism > Metabolism of cofactors and vitamins

Pyridoxal phosphate biosynthesis, erythrose-4P => pyridoxal-P (module M00124, partly present):
1) D-Erythrose 4-phosphate <=> 4-Phospho-D-erythronate. Reaction R01825. No gene is listed for this step.
2) 4-Phospho-D-erythronate <=> 2-Oxo-3-hydroxy-4-phosphobutanoate. Reaction R04210. No gene is listed for this step.
3) 2-Oxo-3-hydroxy-4-phosphobutanoate <=> O-Phospho-4-hydroxy-L-threonine. O-Phospho-4-hydroxy-L-threonine + 2-Oxoglutarate <=> 2-Oxo-3-hydroxy-4-phosphobutanoate + L-Glutamate (R05085, EC 2.6.1.52). Catalysed by phosphoserine aminotransferase: Mrad2831_3625.
4) O-Phospho-4-hydroxy-L-threonine => 2-Amino-3-oxo-4-phosphonooxybutyrate. O-Phospho-4-hydroxy-L-threonine + NAD+ <=> 2-Amino-3-oxo-4-phosphonooxybutyrate + NADH + H+ (R05681, EC 1.1.1.262). Catalysed by 4-hydroxythreonine-4-phosphate dehydrogenase: Mrad2831_0553.
5) 2-Amino-3-oxo-4-phosphonooxybutyrate => 3-Amino-2-oxopropyl phosphate. 2-Amino-3-oxo-4-phosphonooxybutyrate <=> 3-Amino-2-oxopropyl phosphate + CO2 (R07406, EC 1.1.1.262). Catalysed by 4-hydroxythreonine-4-phosphate dehydrogenase: Mrad2831_0553.
6) 3-Amino-2-oxopropyl phosphate => Pyridoxine phosphate. 3-Amino-2-oxopropyl phosphate + 1-Deoxy-D-xylulose 5-phosphate <=> Pyridoxine phosphate + Orthophosphate + 2 H2O (R05838, EC 2.6.99.2). Catalysed by pyridoxine 5-phosphate synthase: Mrad2831_3458.
7) Pyridoxine phosphate => Pyridoxal phosphate. Pyridoxine phosphate + Oxygen <=> Hydrogen peroxide + Pyridoxal phosphate (R00278, EC 1.4.3.5). Catalysed by pyridoxamine 5'-phosphate oxidase: Mrad2831_2161, Mrad2831_3947.

Further reactions:
O-Phospho-4-hydroxy-L-threonine => 4-Hydroxy-L-threonine. O-Phospho-4-hydroxy-L-threonine + H2O <=> 4-Hydroxy-L-threonine + Orthophosphate (R05086, EC 4.2.3.1). Catalysed by threonine synthase: Mrad2831_1541, Mrad2831_1588.
Pyridoxine <=> Pyridoxal. Pyridoxine + NADP+ <=> Pyridoxal + NADPH + H+ (R01708, EC 1.1.1.65). Catalysed by pyridoxine 4-dehydrogenase: Mrad2831_1935.
Pyridoxal => Pyridoxal phosphate. ATP + Pyridoxal <=> ADP + Pyridoxal phosphate (R00174, EC 2.7.1.35). Catalysed by pyridoxine kinase: Mrad2831_1147.
Pyridoxine <=> Pyridoxal. Pyridoxine + Oxygen <=> Pyridoxal + Hydrogen peroxide (R01711, EC 1.4.3.5). Catalysed by pyridoxamine 5'-phosphate oxidase: Mrad2831_2161, Mrad2831_3947.
Pyridoxine => Pyridoxine phosphate. ATP + Pyridoxine <=> ADP + Pyridoxine phosphate (R01909, EC 2.7.1.35). Catalysed by pyridoxine kinase: Mrad2831_1147.
Pyridoxamine phosphate => Pyridoxal phosphate. Pyridoxamine phosphate + H2O + Oxygen <=> Pyridoxal phosphate + Ammonia + Hydrogen peroxide (R00277, EC 1.4.3.5). Catalysed by pyridoxamine 5'-phosphate oxidase: Mrad2831_2161, Mrad2831_3947.
Pyridoxamine <=> Pyridoxal. Pyridoxamine + H2O + Oxygen <=> Pyridoxal + Ammonia + Hydrogen peroxide (R01710, EC 1.4.3.5). Catalysed by pyridoxamine 5'-phosphate oxidase: Mrad2831_2161, Mrad2831_3947.
Pyridoxamine => Pyridoxamine phosphate. ATP + Pyridoxamine <=> ADP + Pyridoxamine phosphate (R02493, EC 2.7.1.35). Catalysed by pyridoxine kinase: Mrad2831_1147.

Compounds on the reference map, across all species:
Pyridoxal phosphate; L-Glutamine; D-Ribose 5-phosphate; D-Glyceraldehyde 3-phosphate; Succinate semialdehyde; Pyridoxal; Glycolaldehyde; D-Erythrose 4-phosphate; Pyridoxine; Pyridoxamine; Pyridoxine phosphate; Pyridoxamine phosphate; 4-Pyridoxate; 4-Pyridoxolactone; 2-(Acetamidomethylene)succinate; 3-Hydroxy-2-methylpyridine-5-carboxylate; 4-Phospho-D-erythronate; 2-(Hydroxymethyl)-4-oxobutanoate; 3-Hydroxy-2-methylpyridine-4,5-dicarboxylate; 2-(Hydroxymethyl)-3-(acetamidomethylene)succinate; 3-Hydroxy-4-hydroxymethyl-2-methylpyridine-5-carboxylate; 2-Methyl-3-hydroxy-5-formylpyridine-4-carboxylate; Isopyridoxal; 5-Pyridoxolactone; 2-Oxo-3-hydroxy-4-phosphobutanoate; O-Phospho-4-hydroxy-L-threonine; 4-Hydroxy-L-threonine; 2-Amino-3-oxo-4-phosphonooxybutyrate; 3-Amino-2-oxopropyl phosphate

Related pathways:
Glycolysis / Gluconeogenesis; Pentose phosphate pathway; Glyoxylate and dicarboxylate metabolism; Butanoate metabolism; Thiamine metabolism
